A KEGG organism pathway
Organism: Bombyx mandarina (wild silkworm) (Eukaryotes > Animals > Insects > Lepidoptera)
Projected from a reference pathway through KEGG orthologs, so not all of it need apply to this organism.

[Interactions and regulation (reference wiring, genes placed by orthology)]
- USP/114248713 [NR1H1] induces expression of Dronc, Eip74EF, br and Eip93F.
- Eip93F induces expression of Dronc and Caspase1/ICE.
- br induces expression of Dronc and Caspase1/ICE.
- Eip74EF induces expression of Caspase1/ICE.
- 114252875 [BUFFY] inhibits Drp1.
- LOC114239271 activates crc.
- Dronc activates Caspase1/ICE.
- Caspase1/ICE inhibits bic, eIF5 and Parp1.
- Dredd activates Caspase1/ICE.
- raf activates rl.
- Traf4 activates Ask1.
- Ask1 indirectly activates bsk.
- bsk activates Jra and kay by phosphorylation.
- egr activates wgn.
- wgn activates 114241799 [TRAF6].
- 114241799 [TRAF6] activates the complex of Tab2 + Tak1.
- Tak1 activates hep by phosphorylation.
- hep activates bsk by phosphorylation.

[Genes]
- bic (114241558): nascent polypeptide-associated complex subunit beta [K01527]
- br (114247275): broad-complex core protein [K02174]
- 114241799: TNF receptor-associated factor 4-like [K03175; EC 2.3.2.27]
- eIF5 (114240108): translation initiation factor 5 [K03262]
- Prx4 (114242153): peroxiredoxin [K03386; EC 1.11.1.24]
- Egfr (114245679): epidermal growth factor receptor isoform X1 [K04361; EC 2.7.10.1]
- raf (114242624): raf homolog serine/threonine-protein kinase Raf isoform X1 [K04365; EC 2.7.11.1]
- rl (114248880): mitogen-activated protein kinase 1 [K04371; EC 2.7.11.24]
- crc (114249574): activating transcription factor of chaperone [K04374]
- Caspase1 (114243240): caspase-1-like [K04397; EC 3.4.22.60]
- ICE (114249132): caspase-like [K04397; EC 3.4.22.60]
- Dredd (114248879): caspase-8-like [K04398; EC 3.4.22.61]
- Tab2 (114242321): TAK1-binding protein 2 [K04404]
- hpo (114241218): serine/threonine kinase 3 [K04412]
- Ask1 (114248799): mitogen-activated protein kinase kinase kinase 15 isoform X1 [K04426; EC 2.7.11.25]
- Tak1 (114242540): mitogen-activated protein kinase kinase kinase 7-like [K04427; EC 2.7.11.25]
- hep (114242559): dual specificity mitogen-activated protein kinase kinase 7-like isoform X1 [K04431; EC 2.7.12.2]
- bsk (114250596): stress-activated protein kinase JNK isoform X1 [K04440; EC 2.7.11.24]
- Jra (114249964): transcription factor jun-D [K04448]
- LOC114247048 (114247048): apoptosis-inducing factor 1 [K04727; EC 1.-.-.-]
- aif (114252023): apoptosis-inducing factor 1 [K04727; EC 1.-.-.-]
- tefu (114252745): serine-protein kinase ATM isoform X1 [K04728; EC 2.7.11.1]
- 114240981: translocator protein-like [K05770]
- 114241525: translocator protein-like [K05770]
- Marf (114248923): transmembrane GTPase Marf [K06030; EC 3.6.5.-]
- mei-41 (114240625): serine/threonine-protein kinase ATR [K06640; EC 2.7.11.1]
- Miro (114251390): mitochondrial Rho GTPase 1 [K07870; EC 3.6.5.-]
- HtrA2 (114248093): serine protease HTRA2, mitochondrial [K08669; EC 3.4.21.108]
- 114248094: N-acetyl-D-glucosamine kinase [K08669; EC 3.4.21.108]
- 114251849: cytochrome c [K08738]
- wts (114252941): serine/threonine-protein kinase Warts [K08791; EC 2.7.11.1]
- LOC114239271 (114239271): eukaryotic translation initiation factor 2-alpha kinase 3 [K08860; EC 2.7.11.1]
- kay (114250872): transcription factor kayak, isoforms D/sro isoform X1 [K09031]
- Eip74EF (114242585): ecdysone-induced protein 74EF isoform X1 [K09428]
- Traf4 (114241678): TNF receptor-associated factor 4 [K09848]
- Bruce (114246430): baculoviral IAP repeat-containing protein 6 [K10586; EC 2.3.2.23]
- USP (114250216): protein ultraspiracle homolog isoform X1 [K14030]
- 114248713: ecdysone receptor isoform X1 [K14034]
- egr (114242829): eiger [K16678]
- wgn (114248823): wengen [K16679]
- sav (114240332): scaffold protein salvador [K16686]
- Drp1 (114249710): dynamin-1-like protein isoform X1 [K17065; EC 3.6.5.5]
- Dronc (114245343): caspase Dronc [K20009; EC 3.4.22.-]
- Eip93F (114241461): ecdysone-induced protein 93F, isoform B [K20015]
- 114252875: Bcl-2 family protein [K20017]
- Parp1 (114247595): poly [ADP-ribose] polymerase [K24070; EC 2.4.2.30]

Name of this pathway: Apoptosis - fly - Bombyx mandarina (wild silkworm)
KEGG pathway bman04214
Class: Cellular Processes > Cell growth and death
